Cofactor and Prosthetic Group Biosynthesis in Paenibacillus assamensis DSM 18201
Subsystem of EMBL GEMs Paenibacillus assamensis DSM 18201, a genome-scale metabolic model of Paenibacillus assamensis DSM 18201. It holds 98 reactions and 97 genes.
The model file names no subsystems; reactions are grouped by the subsystem or pathway that their identifiers have in BiGG, VMH, KEGG or MetaCyc, so a group may be only a fragment of its pathway.

1. Acyl-carrier protein synthase, EC 2.7.8.7
   Apoprotein + CoA -> Acyl carrier protein + H+ + Adenosine 3',5'-bisphosphate  (cytosol)
   Genes: WP_028596667.1

2. 4-amino-4-deoxychorismate synthase, EC 2.6.1.85
   Chorismate + L-Glutamine -> 4-amino-4-deoxychorismate + L-Glutamate  (cytosol)
   Genes: WP_051217343.1

3. 4-aminobenzoate synthase, EC 4.1.3.38
   4-amino-4-deoxychorismate -> 4-Aminobenzoate + H+ + Pyruvate  (cytosol)
   Genes: WP_028595174.1 or WP_028596036.1 or WP_051217343.1

4. 1-deoxy-D-xylulose 5-phosphate synthase, EC 2.2.1.7
   Glyceraldehyde 3-phosphate + H+ + Pyruvate -> CO2 + 1-deoxy-D-xylulose 5-phosphate  (cytosol)
   Genes: WP_028596091.1

5. 1-deoxy-D-xylulose reductoisomerase, EC 1.1.1.267
   1-deoxy-D-xylulose 5-phosphate + H+ + NADPH -> 2-C-methyl-D-erythritol 4-phosphate + NADP+  (cytosol)
   Genes: WP_028595543.1

6. 2-C-methyl-D-erythritol 4-phosphate cytidylyltransferase, EC 2.7.7.60
   2-C-methyl-D-erythritol 4-phosphate + CTP + H+ -> 4-(cytidine 5'-diphospho)-2-C-methyl-D-erythritol + Diphosphate  (cytosol)
   Genes: WP_028595103.1

7. 4-(cytidine 5'-diphospho)-2-C-methyl-D-erythritol kinase, EC 2.7.1.148
   4-(cytidine 5'-diphospho)-2-C-methyl-D-erythritol + ATP -> 2-phospho-4-(cytidine 5'-diphospho)-2-C-methyl-D-erythritol + ADP + H+  (cytosol)
   Genes: WP_028595208.1

8. 2-C-methyl-D-erythritol 2,4-cyclodiphosphate synthase, EC 4.6.1.12
   2-phospho-4-(cytidine 5'-diphospho)-2-C-methyl-D-erythritol -> 2-C-methyl-D-erythritol 2,4-cyclodiphosphate + CMP  (cytosol)
   Genes: WP_028595104.1

9. 2C-methyl-D-erythritol 2,4 cyclodiphosphate dehydratase
   2-C-methyl-D-erythritol 2,4-cyclodiphosphate + NADH -> 1-hydroxy-2-methyl-2-(E)-butenyl 4-diphosphate + H2O + NAD+  (cytosol)
   Genes: WP_028594162.1 or WP_028596402.1

10. 1-hydroxy-2-methyl-2-(E)-butenyl 4-diphosphate reductase (dmpp), EC 1.17.1.2
   H+ + 1-hydroxy-2-methyl-2-(E)-butenyl 4-diphosphate + NADH -> Dimethylallyl diphosphate + H2O + NAD+  (cytosol)
   Genes: WP_028593008.1 or WP_028593508.1

11. Dimethylallyltranstransferase, EC 2.5.1.1
   Dimethylallyl diphosphate + Isopentenyl diphosphate -> Geranyl diphosphate + Diphosphate  (cytosol)
   Genes: WP_028596651.1 or WP_084509350.1

12. Geranyltranstransferase, EC 2.5.1.10
   Geranyl diphosphate + Isopentenyl diphosphate -> Farnesyl diphosphate + Diphosphate  (cytosol)
   Genes: WP_028596651.1 or WP_051217614.1 or WP_084509350.1

13. Heme O synthase, EC 2.5.1.-
   Farnesyl diphosphate + H2O + Protoheme -> Heme O + Diphosphate  (cytosol)
   Genes: WP_028594031.1

14. Octaprenyl pyrophosphate synthase, EC 2.5.1.90
   Farnesyl diphosphate + 5 Isopentenyl diphosphate -> All-trans-Octaprenyl diphosphate + 5 Diphosphate  (cytosol)

15. 1,4-dihydroxy-2-naphthoate octaprenyltransferase
   1,4-Dihydroxy-2-naphthoate + All-trans-Octaprenyl diphosphate -> 2-Demethylmenaquinone 8 + CO2 + H+ + Diphosphate  (cytosol)
   Genes: WP_028593974.1

16. S-adenosylmethione:2-demethylmenaquinone methyltransferase
   2-Demethylmenaquinone 8 + S-Adenosyl-L-methionine -> S-Adenosyl-L-homocysteine + H+ + Menaquinone 8  (cytosol)
   Genes: WP_028594020.1

17. L-aspartate oxidase
   L-Aspartate + Menaquinone 8 -> H+ + Iminoaspartate + Menaquinol 8  (cytosol)
   Genes: WP_028595181.1

18. Quinolinate synthase, EC 2.5.1.72
   Dihydroxyacetone phosphate + Iminoaspartate -> 2 H2O + Phosphate + Quinolinate  (cytosol)
   Genes: WP_028595182.1

19. Nicotinate-nucleotide diphosphorylase (carboxylating), EC 2.4.2.19
   2 H+ + 5-Phospho-alpha-D-ribose 1-diphosphate + Quinolinate -> CO2 + Nicotinate D-ribonucleotide + Diphosphate  (cytosol)
   Genes: WP_028595180.1

20. 1,4-dihydroxy-2-naphthoate octaprenyltransferase, EC 2.5.1.74
   1,4-Dihydroxy-2-naphthoate + H+ + All-trans-Octaprenyl diphosphate -> 2-Demethylmenaquinol 8 + CO2 + Diphosphate  (cytosol)
   Genes: WP_028593530.1 and WP_028593531.1

21. S-adenosylmethione:2-demthylmenaquinole methyltransferase (menaquinone 8), EC 2.1.1.163
   2-Demethylmenaquinol 8 + S-Adenosyl-L-methionine -> S-Adenosyl-L-homocysteine + H+ + Menaquinol 8  (cytosol)
   Genes: WP_028594020.1 or WP_028595915.1

22. Isopentenyl-diphosphate D-isomerase, EC 5.3.3.2
   Isopentenyl diphosphate <-> Dimethylallyl diphosphate  (cytosol)
   Genes: WP_028593870.1

23. 1-hydroxy-2-methyl-2-(E)-butenyl 4-diphosphate reductase (ipdp), EC 1.17.1.2
   H+ + 1-hydroxy-2-methyl-2-(E)-butenyl 4-diphosphate + NADH -> H2O + Isopentenyl diphosphate + NAD+  (cytosol)
   Genes: WP_028593008.1 or WP_028593508.1

24. Thiazole phosphate synthesis
   ATP + L-Cysteine + 1-deoxy-D-xylulose 5-phosphate + L-Tyrosine -> 4-Methyl-5-(2-phosphoethyl)-thiazole + L-Alanine + AMP + CO2 + H+ + H2O + Diphosphate + 4-Hydroxy-benzyl alcohol  (cytosol)
   Genes: WP_036604532.1 or (WP_028595847.1 and WP_028596334.1)

25. Thiamine-phosphate diphosphorylase, EC 2.5.1.3
   2-Methyl-4-amino-5-hydroxymethylpyrimidine diphosphate + 4-Methyl-5-(2-phosphoethyl)-thiazole + H+ -> Diphosphate + Thiamin monophosphate  (cytosol)
   Genes: WP_051217232.1 or WP_051217234.1

26. Thiamine-phosphate kinase, EC 2.7.4.16
   ATP + Thiamin monophosphate -> ADP + Thiamine diphosphate  (cytosol)
   Genes: WP_028595847.1

27. Thiazole phosphate synthesis
   ATP + Dehydroglycine + 1-deoxy-D-xylulose 5-phosphate + H+ + IscS with bound sulfur + NADPH -> 4-Methyl-5-(2-phosphoethyl)-thiazole + AMP + CO2 + 2 H2O + IscS sulfur acceptor protein + NADP+ + Diphosphate  (cytosol)
   Genes: WP_028593669.1 and WP_028596047.1 and WP_028596334.1 and WP_051217232.1

28. ISC Cysteine desulfuration
   L-Cysteine + IscS sulfur acceptor protein -> L-Alanine + IscS with bound sulfur  (cytosol)
   Genes: WP_028595848.1 or WP_028596047.1

29. ISC [2Fe-2S] regeneration
   [2Fe-1S] desulfurated iron-sulfur cluster + IscS with bound sulfur + IscU scaffold protein -> 4 H+ + IscS sulfur acceptor protein + IscU with bound [2Fe-2S] cluster  (cytosol)
   Genes: (WP_028594057.1 and WP_028596047.1) or (WP_028594203.1 and WP_028595848.1)

30. ISC [2Fe-2S] Synthesis II
   FADH2 + 2 Fe2+ + 2 IscS with bound sulfur + IscU with bound [2Fe-2S] cluster -> FAD + 6 H+ + 2 IscS sulfur acceptor protein + IscU with two bound [2Fe-2S] clusters  (cytosol)
   Genes: WP_028594057.1 and WP_028596047.1

31. ISC [4Fe-4S] Reduction
   FADH2 + 2 H+ + IscU with two bound [2Fe-2S] clusters -> FAD + IscU with bound [4Fe-4S] cluster  (cytosol)
   Genes: WP_028594203.1 or (WP_028594057.1 and WP_028596047.1)

32. ISC [4Fe-4S] Transfer
   4 H+ + IscU with bound [4Fe-4S] cluster -> [4Fe-4S] iron-sulfur cluster + IscU scaffold protein  (cytosol)
   Genes: (WP_028594057.1 and WP_028596047.1) or (WP_028594203.1 and WP_028596663.1)

33. Lipoate synthase
   [4Fe-4S] iron-sulfur cluster + 2 S-Adenosyl-L-methionine + H+ + NAD+ + Octanoate (protein bound) -> [2Fe-2S] iron-sulfur cluster + 2 5'-Deoxyadenosine + 2 Fe2+ + Lipoate (protein bound) + 2 L-Methionine + NADH  (cytosol)
   Genes: WP_028594015.1

34. Biotin synthase
   [2Fe-2S] iron-sulfur cluster + S-Adenosyl-L-methionine + Dethiobiotin -> [2Fe-1S] desulfurated iron-sulfur cluster + Biotin + 5'-Deoxyadenosine + H+ + L-Methionine  (cytosol)

35. Biotin synthase, EC 2.8.1.6
   Dethiobiotin + 2 Sulfur <-> Biotin + Hydrogen sulfide  (cytosol)

36. 5'-deoxyadenosine nuclosidase
   5'-Deoxyadenosine + H2O -> 5'-deoxyribose + Adenine  (cytosol)

37. Ferrochelatase, EC 4.99.1.1
   Fe2+ + Protoporphyrin -> 2 H+ + Protoheme  (cytosol)
   Genes: WP_028596349.1

38. Sirohydrochlorin ferrochelatase, EC 4.99.1.4
   Fe2+ + Sirohydrochlorin -> 3 H+ + Siroheme  (cytosol)
   Genes: WP_051217450.1

39. ISC [2Fe-2S] Transfer
   4 H+ + IscU with bound [2Fe-2S] cluster -> [2Fe-2S] iron-sulfur cluster + IscU scaffold protein  (cytosol)
   Genes: (WP_028594057.1 and WP_028596047.1) or (WP_028594203.1 and WP_028596663.1)

40. Dihydrofolate synthase, EC 6.3.2.17
   ATP + Dihydropteroate + L-Glutamate -> ADP + 7,8-Dihydrofolate + H+ + Phosphate  (cytosol)
   Genes: WP_028595240.1

41. Dihydrofolate reductase, EC 1.5.1.3
   7,8-Dihydrofolate + H+ + NADPH <-> NADP+ + 5,6,7,8-Tetrahydrofolate  (cytosol)
   Genes: WP_028593680.1 or WP_028596641.1

42. Glutamyl-tRNA synthetase, EC 6.1.1.24
   ATP + L-Glutamate + TRNA (Glu) -> AMP + L-Glutamyl-tRNA(Glu) + Diphosphate  (cytosol)
   Genes: WP_028595105.1

43. Glutamyl-tRNA reductase, EC 1.2.1.70
   L-Glutamyl-tRNA(Glu) + H+ + NADPH -> L-Glutamate 1-semialdehyde + NADP+ + TRNA (Glu)  (cytosol)
   Genes: WP_028595231.1

44. Glutamate-1-semialdehyde aminotransferase, EC 5.4.3.8
   L-Glutamate 1-semialdehyde <-> 5-Amino-4-oxopentanoate  (cytosol)
   Genes: WP_028594735.1 or WP_028595236.1

45. Porphobilinogen synthase, EC 4.2.1.24
   2 5-Amino-4-oxopentanoate -> H+ + 2 H2O + Porphobilinogen  (cytosol)
   Genes: WP_028595235.1

46. Hydroxymethylbilane synthase, EC 4.3.1.8
   H2O + 4 Porphobilinogen -> Hydroxymethylbilane + 4 Ammonium  (cytosol)
   Genes: WP_028595233.1

47. Uroporphyrinogen-III synthase, EC 4.2.1.75
   Hydroxymethylbilane -> H2O + Uroporphyrinogen III  (cytosol)
   Genes: WP_028595234.1

48. Uroporphyrinogen methyltransferase, EC 2.1.1.107
   2 S-Adenosyl-L-methionine + Uroporphyrinogen III -> 2 S-Adenosyl-L-homocysteine + Dihydrosirohydrochlorin + H+  (cytosol)
   Genes: WP_028595234.1

49. Sirohydrochlorin dehydrogenase (NAD), EC 1.3.1.76
   Dihydrosirohydrochlorin + NAD+ -> H+ + NADH + Sirohydrochlorin  (cytosol)
   Genes: WP_051217450.1

50. Uroporphyrinogen decarboxylase (uroporphyrinogen III), EC 4.1.1.37
   4 H+ + Uroporphyrinogen III -> 4 CO2 + Coproporphyrinogen III  (cytosol)
   Genes: WP_036605532.1

51. Coproporphyrinogen oxidase (O2 required), EC 1.3.3.3
   Coproporphyrinogen III + 2 H+ + O2 -> 2 CO2 + 2 H2O + Protoporphyrinogen IX  (cytosol)
   Genes: WP_028595896.1 or WP_028596058.1

52. Protoporphyrinogen oxidase (aerobic), EC 1.3.3.4
   1.5 O2 + Protoporphyrinogen IX -> 3 H2O + Protoporphyrin  (cytosol)
   Genes: WP_028596348.1 or WP_036604675.1

53. 5-amino-6-(5-phosphoribosylamino)uracil reductase, EC 1.1.1.193
   5-Amino-6-(5'-phosphoribosylamino)uracil + H+ + NADPH -> 5-Amino-6-(5'-phosphoribitylamino)uracil + NADP+  (cytosol)
   Genes: WP_084508892.1

54. Pyrimidine phosphatase, EC 3.1.3.-
   5-Amino-6-(5'-phosphoribitylamino)uracil + H2O -> 4-(1-D-Ribitylamino)-5-aminouracil + Phosphate  (cytosol)

55. Riboflavin synthase, EC 2.5.1.78
   4-(1-D-Ribitylamino)-5-aminouracil + 3,4-dihydroxy-2-butanone 4-phosphate -> 6,7-Dimethyl-8-(1-D-ribityl)lumazine + 2 H2O + Phosphate  (cytosol)
   Genes: WP_028593485.1 or (WP_028593483.1 and WP_028593485.1)

56. Riboflavin synthase, EC 2.5.1.9
   2 6,7-Dimethyl-8-(1-D-ribityl)lumazine -> 4-(1-D-Ribitylamino)-5-aminouracil + Riboflavin  (cytosol)
   Genes: WP_028593485.1 or (WP_028593483.1 and WP_028593485.1)

57. Riboflavin kinase, EC 2.7.1.26
   ATP + Riboflavin -> ADP + FMN + H+  (cytosol)
   Genes: WP_028595532.1

58. FMN adenylyltransferase, EC 2.7.7.2
   ATP + FMN + H+ -> FAD + Diphosphate  (cytosol)
   Genes: WP_028595532.1

59. FMN reductase, EC 1.5.1.42
   FMN + H+ + NADH -> Reduced FMN + NAD+  (cytosol)
   Genes: WP_028596497.1 or WP_028596770.1

60. FMN reductase, EC 1.5.1.39
   FMN + H+ + NADPH -> Reduced FMN + NADP+  (cytosol)
   Genes: WP_028596497.1

61. Aspartate 1-decarboxylase, EC 4.1.1.15
   L-Aspartate + H+ -> Beta-Alanine + CO2  (cytosol)
   Genes: WP_028593565.1

62. Pantothenate synthase, EC 6.3.2.1
   Beta-Alanine + ATP + (R)-Pantoate -> AMP + H+ + (R)-Pantothenate + Diphosphate  (cytosol)
   Genes: WP_028593564.1

63. Pantothenate kinase, EC 2.7.1.33
   ATP + (R)-Pantothenate -> D-4'-Phosphopantothenate + ADP + H+  (cytosol)
   Genes: WP_028594454.1 or WP_028595179.1

64. L-aspartate oxidase
   L-Aspartate + Ubiquinone-8 -> H+ + Iminoaspartate + Ubiquinol-8  (cytosol)
   Genes: WP_028595181.1

65. L-aspartate oxidase, EC 1.5.99
   L-Aspartate + Fumarate -> H+ + Iminoaspartate + Succinate  (cytosol)
   Genes: WP_028595181.1

66. L-aspartate oxidase, EC 1.4.3.16
   L-Aspartate + O2 -> H+ + Hydrogen peroxide + Iminoaspartate  (cytosol)
   Genes: WP_028595181.1

67. 3,4-Dihydroxy-2-butanone-4-phosphate synthase, EC 4.1.99.12
   D-Ribulose 5-phosphate -> 3,4-dihydroxy-2-butanone 4-phosphate + Formate + H+  (cytosol)
   Genes: WP_028593484.1

68. Glutathione oxidoreductase, EC 1.8.1.7
   Oxidized glutathione + H+ + NADPH <-> 2 Reduced glutathione + NADP+  (cytosol)

69. GTP cyclohydrolase I, EC 3.5.4.16
   GTP + H2O -> 2-Amino-4-hydroxy-6-(erythro-1,2,3-trihydroxypropyl)dihydropteridine triphosphate + Formate + H+  (cytosol)
   Genes: WP_028594689.1 or WP_028595191.1

70. Dihydroneopterin triphosphate pyrophosphatase, EC 3.6.1.67
   2-Amino-4-hydroxy-6-(erythro-1,2,3-trihydroxypropyl)dihydropteridine triphosphate + H2O -> Dihydroneopterin monophosphate + H+ + Diphosphate  (cytosol)
   Genes: WP_028593112.1 or WP_028596217.1

71. Dihydroneopterin monophosphate dephosphorylase, EC 3.6.1.-
   Dihydroneopterin monophosphate + H2O -> Dihydroneopterin + Phosphate  (cytosol)
   Genes: WP_028593112.1

72. GTP diphosphokinase, EC 2.7.6.5
   ATP + GTP -> AMP + Guanosine 3'-diphosphate 5'-triphosphate + H+  (cytosol)
   Genes: WP_028596061.1 or WP_028596274.1

73. Guanosine 3'-diphosphate 5'-triphosphate 3'-diphosphatase, EC 3.1.7.2
   Guanosine 3'-diphosphate 5'-triphosphate + H2O -> GTP + Diphosphate  (cytosol)

74. Hydroxymethylpyrimidine kinase (ATP), EC 2.7.1.49
   4-Amino-5-hydroxymethyl-2-methylpyrimidine + ATP -> 4-Amino-2-methyl-5-phosphomethylpyrimidine + ADP + H+  (cytosol)
   Genes: WP_028593671.1 or WP_028594408.1

75. Phosphomethylpyrimidine kinase, EC 2.7.4.7
   4-Amino-2-methyl-5-phosphomethylpyrimidine + ATP -> 2-Methyl-4-amino-5-hydroxymethylpyrimidine diphosphate + ADP  (cytosol)
   Genes: WP_028593671.1 or WP_028594408.1

76. 2-Methyl-4-amino-5-hydroxymethylpyrimidine diphosphatase
   2-Methyl-4-amino-5-hydroxymethylpyrimidine diphosphate + H2O -> 4-Amino-2-methyl-5-phosphomethylpyrimidine + H+ + Phosphate  (cytosol)
   Genes: WP_028593151.1 or WP_028594754.1

77. Isochorismate synthase, EC 5.4.4.2
   Chorismate <-> Isochorismate  (cytosol)
   Genes: WP_028596503.1

78. Isochorismatase, EC 3.3.2.1
   H2O + Isochorismate -> 2,3-Dihydro-2,3-dihydroxybenzoate + Pyruvate  (cytosol)
   Genes: WP_028596505.1

79. 2,3-dihydro-2,3-dihydroxybenzoate dehydrogenase, EC 1.3.1.28
   2,3-Dihydro-2,3-dihydroxybenzoate + NAD+ <-> 2,3-Dihydroxybenzoate + H+ + NADH  (cytosol)
   Genes: WP_036605622.1

80. 2,3-dihydroxybenzoate adenylate synthase, EC 2.7.7.58
   2,3-Dihydroxybenzoate + ATP + H+ -> (2,3-Dihydroxybenzoyl)adenylate + Diphosphate  (cytosol)
   Genes: WP_028596504.1

81. Enterochelin synthase
   3 (2,3-Dihydroxybenzoyl)adenylate + 3 L-seryl-AMP -> 6 AMP + Enterochelin + 9 H+  (cytosol)

82. Lipoyl(octanoyl) transferase
   H+ + Octanoyl-ACP (n-C8:0ACP) -> Acyl carrier protein + Octanoate (protein bound)  (cytosol)
   Genes: WP_028593462.1

83. 3-methyl-2-oxobutanoate hydroxymethyltransferase, EC 2.1.2.11
   3-Methyl-2-oxobutanoate + H2O + 5,10-Methylenetetrahydrofolate -> 2-Dehydropantoate + 5,6,7,8-Tetrahydrofolate  (cytosol)
   Genes: WP_028593563.1

84. 2-dehydropantoate 2-reductase, EC 1.1.1.169
   2-Dehydropantoate + H+ + NADPH -> NADP+ + (R)-Pantoate  (cytosol)
   Genes: WP_028593063.1 or WP_028595834.1

85. NAD diphosphatase, EC 3.6.1.9
   H2O + NAD+ -> AMP + 2 H+ + NMN  (cytosol)
   Genes: WP_051217464.1

86. Nicotinamide-nucleotide adenylyltransferase, EC 2.7.7.18
   ATP + H+ + NMN -> NAD+ + Diphosphate  (cytosol)
   Genes: WP_036605394.1

87. NAD kinase, EC 2.7.1.23
   ATP + NAD+ -> ADP + H+ + NADP+  (cytosol)
   Genes: WP_028594016.1

88. NAD synthase (nh3), EC 6.3.1.5
   ATP + Deamino-NAD+ + Ammonium -> AMP + H+ + NAD+ + Diphosphate  (cytosol)
   Genes: WP_028595380.1 or WP_028596677.1

89. Nicotinamidase, EC 3.5.1.19
   H2O + Nicotinamide -> Nicotinate + Ammonium  (cytosol)
   Genes: WP_028595383.1

90. Phosphopantothenoylcysteine decarboxylase, EC 4.1.1.36
   N-((R)-4-Phosphopantothenoyl)-L-cysteine + H+ -> CO2 + Pantetheine 4'-phosphate  (cytosol)
   Genes: WP_028595736.1

91. Pantetheine-phosphate adenylyltransferase, EC 2.7.7.3
   ATP + H+ + Pantetheine 4'-phosphate -> Dephospho-CoA + Diphosphate  (cytosol)
   Genes: WP_028595627.1

92. Dephospho-CoA kinase, EC 2.7.1.24
   ATP + Dephospho-CoA -> ADP + CoA + H+  (cytosol)
   Genes: WP_028594260.1 or WP_036605264.1

93. (L-seryl)adenylate synthase
   ATP + H+ + L-Serine <-> Diphosphate + L-seryl-AMP  (cytosol)
   Genes: WP_028596418.1

94. Tyrosine lyase, EC 4.1.99.19
   S-Adenosyl-L-methionine + NADPH + L-Tyrosine -> P-Cresol + 5'-Deoxyadenosine + Dehydroglycine + H+ + L-Methionine + NADP+  (cytosol)
   Genes: WP_036604532.1

95. Hypothetical enyme, EC 3.1.3.74
   H2O + Pyridoxamine 5'-phosphate -> Phosphate + Pyridoxamine  (cytosol)
   Genes: WP_028593655.1

96. Pyridoxamine kinase, EC 2.7.1.35
   ATP + Pyridoxamine -> ADP + H+ + Pyridoxamine 5'-phosphate  (cytosol)

97. Pyridoxal kinase, EC 2.7.1.35
   ATP + Pyridoxal -> ADP + H+ + Pyridoxal 5'-phosphate  (cytosol)

98. Pyridoxal 5-phosphate phosphatase, EC 3.1.3.74
   H2O + Pyridoxal 5'-phosphate -> Phosphate + Pyridoxal  (cytosol)
   Genes: WP_028593151.1 or WP_028593655.1 or WP_028594646.1 or WP_028594754.1

Genes: WP_028593151.1, WP_028594754.1, WP_028596667.1, WP_028595174.1, WP_028596036.1, WP_051217343.1, WP_028594020.1, WP_028595915.1, WP_084508892.1, WP_028593565.1, WP_028595181.1, WP_028595208.1, WP_028595896.1, WP_028596058.1, WP_028593484.1, WP_036605622.1, WP_028596504.1, WP_028593680.1, WP_028596641.1, WP_028595240.1, WP_028593974.1, WP_028593530.1, WP_028593531.1, WP_028596651.1, WP_084509350.1, WP_028593008.1, WP_028593508.1, WP_028593112.1, WP_028596217.1, WP_028594260.1, WP_036605264.1, WP_028593063.1, WP_028595834.1, WP_028595543.1, WP_028596091.1, WP_028596349.1, WP_028595532.1, WP_028596497.1, WP_028596770.1, WP_028594735.1, WP_028595236.1, WP_028595231.1, WP_028595105.1, WP_051217614.1, WP_028594689.1, WP_028595191.1, WP_028596061.1, WP_028596274.1, WP_028594031.1, WP_028595233.1, WP_028593671.1, WP_028594408.1, WP_028593655.1, WP_028594057.1, WP_028596047.1, WP_028594203.1, WP_028595848.1, WP_028596663.1, WP_028596503.1, WP_028596505.1, WP_028593870.1, WP_028593462.1, WP_028594015.1, WP_028594162.1, WP_028596402.1, WP_028595104.1, WP_028595103.1, WP_028593563.1, WP_051217464.1, WP_028594016.1, WP_028595380.1, WP_028596677.1, WP_036605394.1, WP_028595383.1, WP_028595180.1, WP_028593564.1, WP_028594454.1, WP_028595179.1, WP_028595235.1, WP_028595736.1, WP_028596348.1, WP_036604675.1, WP_028595627.1, WP_028594646.1, WP_028595182.1, WP_028593485.1, WP_028593483.1, WP_028596418.1, WP_051217450.1, WP_036604532.1, WP_028595847.1, WP_028596334.1, WP_028593669.1, WP_051217232.1, WP_051217234.1, WP_028595234.1, WP_036605532.1